Folate Metabolism in Sporosarcina koreensis Q1
Subsystem of EMBL GEMs Sporosarcina koreensis Q1, a genome-scale metabolic model of Sporosarcina koreensis Q1. It holds 9 reactions and 6 genes.
The model file names no subsystems; reactions are grouped by the subsystem or pathway that their identifiers have in BiGG, VMH, KEGG or MetaCyc, so a group may be only a fragment of its pathway.

- ATP + Formate + 5,6,7,8-Tetrahydrofolate -> 10-Formyltetrahydrofolate + ADP + Phosphate in the cytosol. Formate-tetrahydrofolate ligase (EC 6.3.4.3), encoded by WP_060209434.1.
- H2O + 5,10-Methenyltetrahydrofolate <-> 10-Formyltetrahydrofolate + H+ in the cytosol. Methenyltetrahydrofolate cyclohydrolase (EC 3.5.4.9), encoded by WP_060209434.1 or WP_082713691.1.
- Glycolaldehyde + H2O + NAD+ -> Glycolate + 2 H+ + NADH in the cytosol. Glycolaldehyde dehydrogenase (EC 1.2.1.21), no gene assigned.
- ATP + 2 Amino 4 hydroxy 6 hydroxymethyl 7 8 dihydropteridine -> AMP + H+ + 2 Amino 4 hydroxy 6 hydroxymethyl 7 8 dihydropteridine diphosphate in the cytosol. 2-amino-4-hydroxy-6-hydroxymethyldihydropteridine diphosphokinase, encoded by WP_060204355.1.
- 4-Aminobenzoate + 2 Amino 4 hydroxy 6 hydroxymethyl 7 8 dihydropteridine diphosphate -> Dihydropteroate + Diphosphate in the cytosol. Dihydropteroate synthase (EC 2.5.1.15), encoded by WP_060204359.1.
- 5,10-Methylenetetrahydrofolate + NADP+ <-> 5,10-Methenyltetrahydrofolate + NADPH in the cytosol. Methylenetetrahydrofolate dehydrogenase (NADP) (EC 1.5.1.5), encoded by WP_060209434.1.
- 2 H+ + 5,10-Methylenetetrahydrofolate + NADPH -> 5-Methyltetrahydrofolate + NADP+ in the cytosol. 5 10 methylenetetrahydrofolatereductase  NADPH (EC 1.5.1.20), encoded by WP_060203328.1.
- 7,8-Dihydrofolate + NADP+ <-> NADPH + Folate in the cytosol. Dihydrofolate reductase, encoded by WP_060210453.1.
- NADPH + Folate -> 7,8-Dihydrofolate + NADP+ in the cytosol. Folate reductase (EC 1.5.1.3), encoded by WP_060210453.1.

Genes: WP_060210453.1, WP_060204359.1, WP_060209434.1, WP_060204355.1, WP_082713691.1, WP_060203328.1